Organism: Jonquetella anthropi DSM 22815. Proteins placed by automatic annotation (unreviewed entries).

Sub-pathway: IMP from 5-formamido-1-(5-phospho-D-ribosyl)imidazole-4-carboxamide
Step 1 of 1: IMP cyclohydrolase (EC 3.5.4.10); phosphoribosylaminoimidazolecarboxamide formyltransferase (EC 2.1.2.3). Genes: purH (JonanDRAFT_1308, H0UM96)
  IMP + H2O = 5-formamido-1-(5-phospho-D-ribosyl)imidazole-4-carboxamide [RHEA:18445]
  (6R)-10-formyltetrahydrofolate + 5-amino-1-(5-phospho-beta-D-ribosyl)imidazole-4-carboxamide = 5-formamido-1-(5-phospho-D-ribosyl)imidazole-4-carboxamide + (6S)-5,6,7,8-tetrahydrofolate [RHEA:22192]

Sub-pathway: N(1)-(5-phospho-D-ribosyl)glycinamide from 5-phospho-alpha-D-ribose 1-diphosphate
Step 1 of 2: amidophosphoribosyltransferase (EC 2.4.2.14). Genes: purF (JonanDRAFT_1305, H0UM93)
  5-phospho-beta-D-ribosylamine + L-glutamate + diphosphate = 5-phospho-alpha-D-ribose 1-diphosphate + L-glutamine + H2O [RHEA:14905]
Step 2 of 2: phosphoribosylamine--glycine ligase (EC 6.3.4.13). Genes: purD (JonanDRAFT_1309, H0UM97)
  5-phospho-beta-D-ribosylamine + glycine + ATP = N(1)-(5-phospho-beta-D-ribosyl)glycinamide + ADP + phosphate + H(+) [RHEA:17453]

Sub-pathway: N(2)-formyl-N(1)-(5-phospho-D-ribosyl)glycinamide from N(1)-(5-phospho-D-ribosyl)glycinamide (10-formyl THF route)
Step 1 of 1: phosphoribosylglycinamide formyltransferase 1 (EC 2.1.2.2). Genes: purN (JonanDRAFT_1307, H0UM95)
  N(1)-(5-phospho-beta-D-ribosyl)glycinamide + (6R)-10-formyltetrahydrofolate = N(2)-formyl-N(1)-(5-phospho-beta-D-ribosyl)glycinamide + (6S)-5,6,7,8-tetrahydrofolate + H(+) [RHEA:15053]

Sub-pathway: 5-amino-1-(5-phospho-D-ribosyl)imidazole from N(2)-formyl-N(1)-(5-phospho-D-ribosyl)glycinamide
Step 1 of 2: phosphoribosylformylglycinamidine synthase (EC 6.3.5.3). Genes: purS (JonanDRAFT_1302, H0UM90), purL (JonanDRAFT_1304, H0UM92)
  N(2)-formyl-N(1)-(5-phospho-beta-D-ribosyl)glycinamide + L-glutamine + ATP + H2O = 2-formamido-N(1)-(5-O-phospho-beta-D-ribosyl)acetamidine + L-glutamate + ADP + phosphate + H(+) [RHEA:17129]
Step 1 of 2: phosphoribosylformylglycinamidine synthase (EC 6.3.5.3); glutaminase (EC 3.5.1.2). Genes: purQ (JonanDRAFT_1303, H0UM91)
  N(2)-formyl-N(1)-(5-phospho-beta-D-ribosyl)glycinamide + L-glutamine + ATP + H2O = 2-formamido-N(1)-(5-O-phospho-beta-D-ribosyl)acetamidine + L-glutamate + ADP + phosphate + H(+) [RHEA:17129]
  L-glutamine + H2O = L-glutamate + NH4(+) [RHEA:15889]
Step 2 of 2: phosphoribosylformylglycinamidine cyclo-ligase (EC 6.3.3.1). Genes: purM (JonanDRAFT_1306, H0UM94)
  2-formamido-N(1)-(5-O-phospho-beta-D-ribosyl)acetamidine + ATP = 5-amino-1-(5-phospho-beta-D-ribosyl)imidazole + ADP + phosphate + H(+) [RHEA:23032]

Sub-pathway: 5-amino-1-(5-phospho-D-ribosyl)imidazole-4-carboxylate from 5-amino-1-(5-phospho-D-ribosyl)imidazole (N5-CAIR route)
Step 2 of 2: 5-(carboxyamino)imidazole ribonucleotide mutase (EC 5.4.99.18). Genes: purE (JonanDRAFT_1310, H0UMH1)
  5-carboxyamino-1-(5-phospho-D-ribosyl)imidazole + H(+) = 5-amino-1-(5-phospho-D-ribosyl)imidazole-4-carboxylate [RHEA:13193]

Sub-pathway: 5-amino-1-(5-phospho-D-ribosyl)imidazole-4-carboxamide from 5-amino-1-(5-phospho-D-ribosyl)imidazole-4-carboxylate
Step 1 of 2: phosphoribosylaminoimidazolesuccinocarboxamide synthase (EC 6.3.2.6). Genes: purC (JonanDRAFT_1301, H0UM89)
  5-amino-1-(5-phospho-D-ribosyl)imidazole-4-carboxylate + L-aspartate + ATP = (2S)-2-[5-amino-1-(5-phospho-beta-D-ribosyl)imidazole-4-carboxamido]succinate + ADP + phosphate + 2 H(+) [RHEA:22628]
Step 2 of 2: adenylosuccinate lyase (EC 4.3.2.2). Genes: JonanDRAFT_1035 (H0UL47)
  N(6)-(1,2-dicarboxyethyl)-AMP = fumarate + AMP [RHEA:16853]
  (2S)-2-[5-amino-1-(5-phospho-beta-D-ribosyl)imidazole-4-carboxamido]succinate = 5-amino-1-(5-phospho-beta-D-ribosyl)imidazole-4-carboxamide + fumarate [RHEA:23920]

Pathway: IMP biosynthesis via de novo pathway (purine metabolism) in Jonquetella anthropi DSM 22815.
